Organism: Fusobacterium hominis. Proteins placed by automatic annotation (unreviewed entries).

Other members. Genes: H9Q81_02165 (A0A7G9GXY6)

Pathway: urea cycle (nitrogen metabolism) in Fusobacterium hominis.
